L-threonine biosynthesis in Sphingomonas lutea

Class: Amino-acid biosynthesis. Proteins placed by automatic annotation (unreviewed entries).

Sub-pathway: L-threonine from L-aspartate
Step 1 of 5: aspartate kinase (EC 2.7.2.4). Genes: H9L13_03770 (A0A7G9SKZ0)
  L-aspartate + ATP = 4-phospho-L-aspartate + ADP [RHEA:23776]
Step 2 of 5: aspartate-semialdehyde dehydrogenase (EC 1.2.1.11). Genes: asd (H9L13_07325, A0A7G9SFA4)
  L-aspartate 4-semialdehyde + phosphate + NADP(+) = 4-phospho-L-aspartate + NADPH + H(+) [RHEA:24284]
